Organism: Metallibacterium scheffleri. Proteins placed by automatic annotation (unreviewed entries).

Sub-pathway: 7,8-diaminononanoate from 8-amino-7-oxononanoate (SAM route)
Step 1 of 1: adenosylmethionine--8-amino-7-oxononanoate transaminase (EC 2.6.1.62). Genes: bioA (B1806_02820, A0A4V3UTR2)
  (8S)-8-amino-7-oxononanoate + S-adenosyl-L-methionine = S-adenosyl-4-methylsulfanyl-2-oxobutanoate + (7R,8S)-7,8-diammoniononanoate [RHEA:16861]

Sub-pathway: biotin from 7,8-diaminononanoate
Step 1 of 2: dethiobiotin synthase (EC 6.3.3.3). Genes: bioD (B1806_06530, A0A4S3KRW0)
  (7R,8S)-7,8-diammoniononanoate + CO2 + ATP = (4R,5S)-dethiobiotin + ADP + phosphate + 3 H(+) [RHEA:15805]
Step 2 of 2: biotin synthase (EC 2.8.1.6). Genes: bioB (B1806_05070, A0A4S3KSC7)
  (4R,5S)-dethiobiotin + (sulfur carrier)-SH + 2 reduced [2Fe-2S]-[ferredoxin] + 2 S-adenosyl-L-methionine = (sulfur carrier)-H + biotin + 2 5'-deoxyadenosine + 2 L-methionine + 2 oxidized [2Fe-2S]-[ferredoxin] [RHEA:22060]

Not placed at a step:
Member: malonyl-[acyl-carrier protein] O-methyltransferase (EC 2.1.1.197). Genes: bioC (B1806_05055, A0A4S3KQ05)
  malonyl-[ACP] + S-adenosyl-L-methionine = malonyl-[ACP] methyl ester + S-adenosyl-L-homocysteine [RHEA:17105]
Member: 8-amino-7-oxononanoate synthase (EC 2.3.1.47). Genes: bioF (B1806_05065, A0A4S3KQ58)
  6-carboxyhexanoyl-[ACP] + L-alanine + H(+) = (8S)-8-amino-7-oxononanoate + holo-[ACP] + CO2 [RHEA:42288]
Member: pimeloyl-[acyl-carrier protein] methyl ester esterase (EC 3.1.1.85). Genes: bioH (B1806_05060, A0A4S3KQ07)
  6-carboxyhexanoyl-[ACP] methyl ester + H2O = 6-carboxyhexanoyl-[ACP] + methanol + H(+) [RHEA:42700]

Pathway: biotin biosynthesis (cofactor biosynthesis) in Metallibacterium scheffleri.
